A KEGG organism pathway
Organism: Melaminivora suipulveris (Prokaryotes > Bacteria > Betaproteobacteria > Melaminivora)
Derived from the reference map by orthology, which does not show that the pathway is active here.

[Reactions]
- di-trans,poly-cis-Undecaprenyl diphosphate => di-trans,poly-cis-Undecaprenyl phosphate. di-trans,poly-cis-Undecaprenyl diphosphate + H2O <=> di-trans,poly-cis-Undecaprenyl phosphate + Orthophosphate (R05627, EC 3.6.1.27). Catalysed by undecaprenyl-diphosphatase: C6568_14315.

The pathway described above: Teichoic acid biosynthesis - Melaminivora suipulveris
KEGG pathway mela00552
Class: Metabolism > Glycan biosynthesis and metabolism
